Autophagy - yeast - Saccharomyces eubayanus
KEGG pathway seub04138
Organism: Saccharomyces eubayanus (Eukaryotes > Fungi > Ascomycetes > Saccharomycetes)
Genes are placed on KEGG's reference pathway by orthology. The organism may not use every step.
Class: Cellular Processes > Transport and catabolism

## Interactions and regulation (reference wiring, genes placed by orthology)
* DI49_4633 [KRAS]/DI49_4939 [KRAS] activates DI49_2863 [PKA]/DI49_3214 [PKA]/DI49_5264 [PKA].
* DI49_2863 [PKA]/DI49_3214 [PKA]/DI49_5264 [PKA] indirectly inhibits DI49_1797 [ULK2] and DI49_5629 [ATG13] by phosphorylation.
* DI49_5629 [ATG13] activates DI49_0925 [ATG9], DI49_1797 [ULK2] and the complex of DI49_3920 [ATG17] + DI49_0220 [ATG31] + DI49_5299 [ATG29].
* DI49_1797 [ULK2] activates DI49_0925 [ATG9] and DI49_4505 [ATG2] by phosphorylation.
* DI49_1797 [ULK2] activates DI49_1158 [ATG14].
* DI49_4505 [ATG2] activates DI49_0925 [ATG9] and DI49_1678 [WIPI1_2]/DI49_5361 [WIPI1_2].
* DI49_0925 [ATG9] binds DI49_3927 [ATG23], DI49_2851 [ATG27] and DI49_5505 [ATG11].
* DI49_0925 [ATG9] activates DI49_1678 [WIPI1_2]/DI49_5361 [WIPI1_2].
* DI49_3927 [ATG23] binds DI49_2851 [ATG27].
* DI49_1158 [ATG14] binds DI49_3725 [ATG38] and DI49_5343 [BECN].
* DI49_5343 [BECN] binds DI49_3750 [PIK3C3].
* DI49_3750 [PIK3C3] activates 1-Phosphatidyl-D-myo-inositol by phosphorylation.
* DI49_3725 [ATG38] binds DI49_5343 [BECN] and DI49_3750 [PIK3C3].
* The complex of DI49_3920 [ATG17] + DI49_0220 [ATG31] + DI49_5299 [ATG29] activates DI49_0925 [ATG9].
* DI49_2589 [RAPTOR] binds DI49_3079 [MTOR]/DI49_3181 [MTOR].
* DI49_4729 [MLST8] binds DI49_3079 [MTOR]/DI49_3181 [MTOR].
* The complex of DI49_1797 [ULK2] + DI49_0641 [SNF1] + DI49_1533 [SAK1] + DI49_3325 [ELM1] activates DI49_0641 [SNF1] by phosphorylation.
* DI49_0641 [SNF1] indirectly activates DI49_1797 [ULK2].
* DI49_3078 [ACTR3] group (DI49_3078 [ACTR3], DI49_2721 [ARPC5], DI49_3359 [ARPC4], DI49_3870 [ARPC3], DI49_1257 [ARPC1A_B], DI49_4769 [ARPC2]) activates DI49_5505 [ATG11].
* DI49_4383 [SPT]/DI49_0258 [SPT] inhibits the complex of DI49_2589 [RAPTOR] + DI49_3079 [MTOR]/DI49_3181 [MTOR] + DI49_4729 [MLST8].
* The complex of DI49_2589 [RAPTOR] + DI49_3079 [MTOR]/DI49_3181 [MTOR] + DI49_4729 [MLST8] activates DI49_2610 [SCH9] by phosphorylation.
* The complex of DI49_2589 [RAPTOR] + DI49_3079 [MTOR]/DI49_3181 [MTOR] + DI49_4729 [MLST8] inhibits DI49_5629 [ATG13] by phosphorylation.
* DI49_2610 [SCH9] inhibits DI49_2436 [MAPK7]/DI49_3221 [MAPK7] and DI49_1623 [RIM15].
* DI49_2436 [MAPK7]/DI49_3221 [MAPK7] inhibits DI49_2863 [PKA]/DI49_3214 [PKA]/DI49_5264 [PKA] by phosphorylation.
* DI49_1623 [RIM15] activates DI49_3312 [MSN2_4]/DI49_4125 [MSN2_4].
* DI49_1623 [RIM15] inhibits DI49_0393 [UME6] by phosphorylation.
* DI49_0393 [UME6] represses expression of DI49_0109 [GABARAP].
* The complex of DI49_0461 [EIF2AK4] + DI49_3023 [EIF2S1] + DI49_2589 [RAPTOR] + DI49_3079 [MTOR]/DI49_3181 [MTOR] + DI49_4729 [MLST8] inhibits DI49_0461 [EIF2AK4] by phosphorylation.
* DI49_0461 [EIF2AK4] activates DI49_3023 [EIF2S1] by phosphorylation.
* DI49_3023 [EIF2S1] activates DI49_1387 [GCN4].
* The complex of DI49_4116 [IGBP1] + DI49_2589 [RAPTOR] + DI49_3079 [MTOR]/DI49_3181 [MTOR] + DI49_4729 [MLST8] + DI49_0893 [PPP2C]/DI49_0938 [PPP2C] activates DI49_4116 [IGBP1] by phosphorylation.
* DI49_4116 [IGBP1] activates DI49_0893 [PPP2C]/DI49_0938 [PPP2C].
* DI49_0893 [PPP2C]/DI49_0938 [PPP2C] indirectly inhibits DI49_1797 [ULK2] by dephosphorylation.
* DI49_5497 [TIPRL] inhibits DI49_4116 [IGBP1].
* The complex of DI49_1797 [ULK2] + DI49_5426 [PHO85] inhibits DI49_1387 [GCN4] by phosphorylation.
* DI49_0363 [IPMK] indirectly inhibits 1-Phosphatidyl-1D-myo-inositol 3-phosphate.
* 1-Phosphatidyl-1D-myo-inositol 3-phosphate activates DI49_1678 [WIPI1_2]/DI49_5361 [WIPI1_2].
* DI49_1129 [PIK3R4] activates DI49_3750 [PIK3C3].
* DI49_3120 [MTMR6_7_8] activates 1-Phosphatidyl-1D-myo-inositol 3-phosphate by dephosphorylation.
* DI49_0215 [IP6K] indirectly inhibits 1-Phosphatidyl-1D-myo-inositol 3-phosphate.
* DI49_2575 [ATG7] activates DI49_1243 [ATG12] and DI49_0109 [GABARAP].
* DI49_3491 [ATG10] activates DI49_1243 [ATG12].
* DI49_5316 [ATG5] binds DI49_1243 [ATG12].
* The complex of DI49_1243 [ATG12] + DI49_5316 [ATG5] indirectly activates DI49_0109 [GABARAP].
* The complex of DI49_1243 [ATG12] + DI49_5316 [ATG5] activates DI49_4742 [ATG3].
* DI49_4742 [ATG3] activates DI49_0109 [GABARAP].
* DI49_4521 [ATG4] activates DI49_0109 [GABARAP].
* DI49_4521 [ATG4] inhibits the complex of Phosphatidylethanolamine + DI49_0109 [GABARAP].

## Genes
* DI49_4633: RAS2-like protein [K07827]
* DI49_4939: RAS1-like protein [K07827]
* DI49_2863: TPK1-like protein [K04345; EC 2.7.11.11]
* DI49_3214: TPK3-like protein [K04345; EC 2.7.11.11]
* DI49_5264: hypothetical protein [K04345; EC 2.7.11.11]
* DI49_3325: ELM1-like protein [K16314; EC 2.7.11.1]
* DI49_1533: SAK1-like protein [K21157; EC 2.7.11.1]
* DI49_0641: SNF1-like protein [K12761; EC 2.7.11.1]
* DI49_1797: ATG1-like protein [K08269; EC 2.7.11.1]
* DI49_5629: ATG13-like protein [K08331]
* DI49_3920: ATG17-like protein [K08329]
* DI49_0220: CIS1-like protein [K21144]
* DI49_5299: ATG29-like protein [K21143]
* DI49_0925: ATG9-like protein [K17907]
* DI49_4505: ATG2-like protein [K17906]
* DI49_1678: ATG18-like protein [K17908]
* DI49_5361: ATG21-like protein [K17908]
* DI49_3927: ATG23-like protein [K17909]
* DI49_2851: ATG27-like protein [K21141]
* DI49_5505: ATG11-like protein [K08330]
* DI49_3078: ARP3-like protein [K18584]
* DI49_1257: ARC40-like protein [K05757]
* DI49_4769: ARC35-like protein [K05758]
* DI49_3870: ARC18-like protein [K05756]
* DI49_3359: ARC19-like protein [K05755]
* DI49_2721: ARC15-like protein [K05754]
* DI49_2610: SCH9-like protein [K19800; EC 2.7.11.1]
* DI49_2436: SLT2-like protein [K04464; EC 2.7.11.24]
* DI49_3221: KDX1-like protein [K04464; EC 2.7.11.24]
* DI49_4383: LCB1-like protein [K00654; EC 2.3.1.50]
* DI49_0258: LCB2-like protein [K00654; EC 2.3.1.50]
* DI49_2589: KOG1-like protein [K07204]
* DI49_3079: TOR1-like protein [K07203; EC 2.7.11.1]
* DI49_3181: TOR2-like protein [K07203; EC 2.7.11.1]
* DI49_4729: LST8-like protein [K08266]
* DI49_4116: TAP42-like protein [K17606]
* DI49_0893: PPH22-like protein [K04382; EC 3.1.3.16]
* DI49_0938: PPH21-like protein [K04382; EC 3.1.3.16]
* DI49_5497: TIP41-like protein [K17607]
* DI49_1623: hypothetical protein [K12767; EC 2.7.11.36]
* DI49_3312: MSN4-like protein [K09468]
* DI49_4125: MSN2-like protein [K09468]
* DI49_0461: GCN2-like protein [K16196; EC 2.7.11.1]
* DI49_3023: SUI2-like protein [K03237]
* DI49_1387: GCN4-like protein [K09464]
* DI49_5426: hypothetical protein [K06655; EC 2.7.11.22]
* DI49_0393: UME6-like protein [K09243]
* DI49_0109: ATG8-like protein [K08341]
* DI49_5343: VPS30-like protein [K08334]
* DI49_1158: ATG14-like protein [K08335]
* DI49_3725: hypothetical protein [K21145]
* DI49_1129: VPS15-like protein [K08333; EC 2.7.11.1]
* DI49_3750: VPS34-like protein [K00914; EC 2.7.1.137]
* DI49_0363: ARG82-like protein [K00915; EC 2.7.1.140, 2.7.1.151]
* DI49_0215: KCS1-like protein [K07756; EC 2.7.4.21]
* DI49_3120: YMR1-like protein [K18083; EC 3.1.3.64, 3.1.3.95]
* DI49_1243: ATG12-like protein [K08336]
* DI49_2575: ATG7-like protein [K08337]
* DI49_3491: ATG10-like protein [K08338]
* DI49_5316: ATG5-like protein [K08339]
* DI49_4742: ATG3-like protein [K08343]
* DI49_4521: ATG4-like protein [K08342; EC 3.4.22.-]
* DI49_4942: VAM3-like protein [K21155]
* DI49_1766: VAM7-like protein [K08502]
* DI49_4281: VTI1-like protein [K08493]
* DI49_3186: YKT6-like protein [K08516]
* DI49_1111: SEC18-like protein [K06027; EC 3.6.4.6]
* DI49_0129: SEC17-like protein [K15296]
* DI49_4088: YPT7-like protein [K07897; EC 3.6.5.2]
* DI49_1850: MON1-like protein [K20195]
* DI49_1161: CCZ1-like protein [K21156]
* DI49_4315: PEP5-like protein [K20179]
* DI49_5413: VPS16-like protein [K20180]
* DI49_3673: PEP3-like protein [K20181]
* DI49_3896: VPS33-like protein [K20182]
* DI49_0658: VPS3-like protein [K20177]
* DI49_0057: VPS8-like protein [K20178]
* DI49_0989: VAM6-like protein [K20183]
* DI49_0277: VPS41-like protein [K20184]
* DI49_1880: VPS45-like protein [K12479]
* DI49_5311: PEP4-like protein [K01381; EC 3.4.23.25]
* DI49_2405: YSP3-like protein [K01336; EC 3.4.21.48, 3.4.21.-]
* DI49_1333: PRB1-like protein [K01336; EC 3.4.21.48, 3.4.21.-]
* DI49_0814: ATG15-like protein [K17900; EC 3.1.1.3]
* DI49_0718: ATG22-like protein [K06902]
* DI49_3233: AVT3-like protein [K14209]
* DI49_4630: AVT4-like protein [K14209]
